EMBL GEMs Aminobacterium colombiense DSM 12261: Alternate Carbon Metabolism
Organism: Aminobacterium colombiense DSM 12261
68 reactions and 45 genes.
The model file names no subsystems; reactions are grouped by the subsystem or pathway that their identifiers have in BiGG, VMH, KEGG or MetaCyc, so a group may be only a fragment of its pathway.

1. S-Propane-1,2-diol facilitated transport (12PPDt)
   (S)-Propane-1,2-diol [extracellular space] <=> (S)-Propane-1,2-diol [cytosol]

2. Lacaldehyde reductase (S-propane-1,2-diol forming) (LCARS), EC 1.1.1.77
   H+ + L-Lactaldehyde + Nicotinamide adenine dinucleotide - reduced <=> (S)-Propane-1,2-diol + Nicotinamide adenine dinucleotide  (cytosol)
   Genes: AMICO_RS06640 [WP_013048685_1]

3. 2-dehydro-D-gluconate reductase (NADH) (2DGLCNRx)
   H+ + Nicotinamide adenine dinucleotide - reduced + 2-Dehydro-D-gluconate => D-Gluconate + Nicotinamide adenine dinucleotide  (cytosol)
   Genes: AMICO_RS06025 [WP_013048570_1]

4. 2-dehydro-D-gluconate reductase (NADPH) (2DGLCNRy), EC 1.1.1.215
   H+ + Nicotinamide adenine dinucleotide phosphate - reduced + 2-Dehydro-D-gluconate => D-Gluconate + Nicotinamide adenine dinucleotide phosphate  (cytosol)
   Genes: AMICO_RS06025 [WP_013048570_1]

5. Arabinose-5-phosphate isomerase (A5PISO), EC 5.3.1.13
   D-Ribulose 5-phosphate <=> D-Arabinose 5-phosphate  (cytosol)
   Genes: AMICO_RS07610 [WP_013048873_1]

6. Acetyl-CoA:acetoacetyl-CoA transferase (ACACCT), EC 2.8.3.8
   Acetoacetate + Acetyl-CoA => Acetoacetyl-CoA + Acetate  (cytosol)
   Genes: AMICO_RS06165 [WP_013048596_1] and AMICO_RS06170 [WP_013048597_1]

7. Allantoate amidohydrolase (ALLTAMH), EC 3.5.3.9
   Allantoate + 2 H+ + 2 H2O => CO2 + 2 Ammonium + (-)-Ureidoglycolate  (cytosol)
   Genes: AMICO_RS05140 [WP_013048392_1] or WP_083775817.1

8. Altronate hydrolase (ALTRH), EC 4.2.1.7
   D-Altronate => 2-Dehydro-3-deoxy-D-gluconate + H2O  (cytosol)
   Genes: WP_013049055.1

9. 2-dehydro-3-deoxygluconokinase (DDGLK), EC 2.7.1.45
   2-Dehydro-3-deoxy-D-gluconate + ATP => 2-Dehydro-3-deoxy-D-gluconate 6-phosphate + ADP + H+  (cytosol)
   Genes: AMICO_RS08515 [WP_013049049_1]

10. N-acetyl-D-mannosamine kinase (AMANK), EC 2.7.1.60
   N-Acetyl-D-mannosamine + ATP => N-Acetyl-D-mannosamine 6-phosphate + ADP + H+  (cytosol)

11. N-acetylmannosamine 6-phosphate epimerase (AMANAPEr), EC 5.1.3.9
   N-Acetyl-D-mannosamine 6-phosphate <=> N-Acetyl-D-glucosamine 6-phosphate  (cytosol)

12. L-fucose isomerase (ARABDI), EC 5.3.1.3
   D Arabinose <=> D-Ribulose  (cytosol)
   Genes: WP_013048414.1

13. Arginine deiminase (ARGDr), EC 3.5.3.6
   L-Arginine + H2O => L-Citrulline + Ammonium  (cytosol)
   Genes: AMICO_RS00740 [WP_013047567_1] or AMICO_RS06235 [WP_013048608_1]

14. Acetyl-CoA:butyrate-CoA transferase (BUTCT), EC 2.8.3.8
   Acetyl-CoA + Butyrate (n-C4:0) => Acetate + Butanoyl-CoA  (cytosol)
   Genes: AMICO_RS06165 [WP_013048596_1] and AMICO_RS06170 [WP_013048597_1]

15. 3,5-cyclic-nucleotide phosphodiesterase (CDGUNPD)
   H2O + Cyclic diguanosine monophosphate => H+ + 5-Phosphoguanylyl(3->5)guanosine  (cytosol)
   Genes: AMICO_RS09835 [WP_013047936_1] or AMICO_RS08295 [WP_013049004_1] or AMICO_RS09995 [WP_013049197_1] or WP_013049218.1 or AMICO_RS09830 [WP_052292793_1]

16. Formyl-CoA Transferase (FORCT), EC 2.8.3.16
   Formyl-CoA + Oxalate <=> Formate + Oxalyl-CoA  (cytosol)
   Genes: AMICO_RS06740 [WP_013048704_1]

17. Fructose-1-phosphate kinase (FRUK), EC 2.7.1.56
   ATP + D-Fructose 1-phosphate => ADP + D-Fructose 1,6-bisphosphate + H+  (cytosol)
   Genes: AMICO_RS03665 [WP_013048127_1]

18. Galactonate dehydratase (GALCTND), EC 4.2.1.6
   D-Galactonate => 2-Dehydro-3-deoxy-D-galactonate + H2O  (cytosol)
   Genes: dgoD [WP_013049048_1]

19. 2-dehydro-3-deoxygalactonokinase (DDGALK), EC 2.7.1.58
   2-Dehydro-3-deoxy-D-galactonate + ATP => 2-Dehydro-3-deoxy-D-galactonate 6-phosphate + ADP + H+  (cytosol)

20. 2-dehydro-3-deoxy-6-phosphogalactonate aldolase (DDPGALA), EC 4.1.2.55
   2-Dehydro-3-deoxy-D-galactonate 6-phosphate <=> Glyceraldehyde 3-phosphate + Pyruvate  (cytosol)

21. Tagatose-bisphosphate aldolase (TGBPA), EC 4.1.2.40
   D-Tagatose 1,6-biphosphate <=> Dihydroxyacetone phosphate + Glyceraldehyde 3-phosphate  (cytosol)

22. Alkaline phosphatase (ALKP), EC 3.1.3.2
   Dihydroxyacetone phosphate + H2O => Dihydroxyacetone + Phosphate  (cytosol)
   Genes: AMICO_RS08650 [WP_013049076_1]

23. Glycerol-3-phosphate dehydrogenase (NADP) (G3PD2), EC 1.1.1.94
   Glycerol 3-phosphate + Nicotinamide adenine dinucleotide phosphate <=> Dihydroxyacetone phosphate + H+ + Nicotinamide adenine dinucleotide phosphate - reduced  (cytosol)
   Genes: AMICO_RS08280 [WP_013049001_1]

24. Methylisocitrate lyase (MCITL2), EC 4.1.3.30
   Methylisocitrate <=> Pyruvate + Succinate  (cytosol)
   Genes: AMICO_RS06710 [WP_013048698_1] or WP_013048699.1 or AMICO_RS08660 [WP_013049078_1]

25. Galactokinase (GALKr), EC 2.7.1.6
   ATP + D-Galactose <=> ADP + Alpha-D-Galactose 1-phosphate + H+  (cytosol)

26. UDPglucose--hexose-1-phosphate uridylyltransferase (UGLT), EC 2.7.7.12
   Alpha-D-Galactose 1-phosphate + UDPglucose <=> D-Glucose 1-phosphate + UDPgalactose  (cytosol)

27. Maltodextrin phosphorylase (maltopentaose) (MLTP1), EC 2.4.1.1
   Maltopentaose + Phosphate <=> D-Glucose 1-phosphate + Maltotetraose  (cytosol)

28. Maltodextrin phosphorylase (maltohexaose) (MLTP2), EC 2.4.1.1
   Maltohexaose + Phosphate <=> D-Glucose 1-phosphate + Maltopentaose  (cytosol)

29. Maltodextrin phosphorylase (maltoheptaose) (MLTP3), EC 2.4.1.1
   Maltoheptaose + Phosphate <=> D-Glucose 1-phosphate + Maltohexaose  (cytosol)

30. Phosphoglucomutase (PGMT), EC 5.4.2.5
   D-Glucose 1-phosphate <=> D-Glucose 6-phosphate  (cytosol)
   Genes: WP_041459532.1

31. Alpha,alpha-trehalose-phosphate synthase (UDP-forming) (TRE6PS), EC 2.4.1.15
   D-Glucose 6-phosphate + UDPglucose => H+ + Alpha,alpha'-Trehalose 6-phosphate + UDP  (cytosol)
   Genes: AMICO_RS01210 [WP_013047660_1]

32. Trehalose-6-phosphate hydrolase (TRE6PH), EC 3.2.1.93
   H2O + Alpha,alpha'-Trehalose 6-phosphate => D-Glucose 6-phosphate + D-Glucose  (cytosol)

33. Amylomaltase (maltohexaose) (AMALT4), EC 2.4.1.25
   Maltose + Maltohexaose => D-Glucose + Maltoheptaose  (cytosol)
   Genes: WP_083775738.1

34. Maltodextrin glucosidase (maltoheptaose) (MLTG5), EC 3.2.1.20
   H2O + Maltoheptaose => D-Glucose + Maltohexaose  (cytosol)

35. Amylomaltase (maltopentaose) (AMALT3), EC 2.4.1.25
   Maltose + Maltopentaose => D-Glucose + Maltohexaose  (cytosol)
   Genes: WP_083775738.1

36. Maltooligosyltrehalose synthase (maltopentaose) (MOTS2)
   Maltopentaose => Maltotriosyltrehalose  (cytosol)

37. Maltooligosyltrehalose trehalohydrolase (maltotriosyltrehalose) (MOTH2)
   H2O + Maltotriosyltrehalose => Maltotriose + Trehalose  (cytosol)

38. Amylomaltase (maltotriose) (AMALT1), EC 2.4.1.25
   Maltose + Maltotriose => D-Glucose + Maltotetraose  (cytosol)
   Genes: WP_083775738.1

39. Amylomaltase (maltotetraose) (AMALT2), EC 2.4.1.25
   Maltose + Maltotetraose => D-Glucose + Maltopentaose  (cytosol)
   Genes: WP_083775738.1

40. Maltodextrin glucosidase (maltotetraose) (MLTG2)
   H2O + Maltotetraose => D-Glucose + Maltotriose  (cytosol)

41. Alpha,alpha-trehalase (TREH), EC 3.2.1.28
   H2O + Trehalose => 2 D-Glucose  (cytosol)

42. UDPglucose 4-epimerase (UDPG4E), EC 5.1.3.2
   UDPglucose <=> UDPgalactose  (cytosol)
   Genes: AMICO_RS08735 [WP_013049092_1] or AMICO_RS09095 [WP_041459391_1]

43. Galactitol-1-phosphate dehydrogenase (GLTPD), EC 1.1.1.251, 1.1.1.
   Galactitol 1-phosphate + Nicotinamide adenine dinucleotide <=> H+ + Nicotinamide adenine dinucleotide - reduced + D-Tagatose 6-phosphate  (cytosol)

44. Phosphofructokinase (PFK_2), EC 2.7.1.56
   ATP + D-Tagatose 6-phosphate => ADP + H+ + D-Tagatose 1,6-biphosphate  (cytosol)
   Genes: pfkA [WP_013048861_1]

45. Glycerol kinase (GLYK), EC 2.7.1.30
   ATP + Glycerol => ADP + Glycerol 3-phosphate + H+  (cytosol)

46. Glucuronate isomerase (D-galacturonate) (GUI2), EC 5.3.1.12
   D-Galacturonate <=> D-Tagaturonate  (cytosol)

47. Tagaturonate reductase (TAGURr), EC 1.1.1.58
   D-Altronate + Nicotinamide adenine dinucleotide <=> H+ + Nicotinamide adenine dinucleotide - reduced + D-Tagaturonate  (cytosol)

48. Hydroxypyruvate reductase (NADH) (HPYRRx), EC 1.1.1.81
   H+ + Hydroxypyruvate + Nicotinamide adenine dinucleotide - reduced => (R)-Glycerate + Nicotinamide adenine dinucleotide  (cytosol)
   Genes: AMICO_RS06025 [WP_013048570_1]

49. Hydroxypyruvate reductase (NADPH) (HPYRRy), EC 1.1.1.81
   H+ + Hydroxypyruvate + Nicotinamide adenine dinucleotide phosphate - reduced => (R)-Glycerate + Nicotinamide adenine dinucleotide phosphate  (cytosol)
   Genes: AMICO_RS06025 [WP_013048570_1]

50. Acetyl-CoA:hexanoate-CoA transferase (HXCT), EC 2.8.3.8
   Acetyl-CoA + Hexanoate (n-C6:0) => Acetate + Hexanoyl-CoA (n-C6:0CoA)  (cytosol)
   Genes: AMICO_RS06165 [WP_013048596_1] and AMICO_RS06170 [WP_013048597_1]

51. Ketoinositol reductase (INOSR)
   Myo-Inositol + Nicotinamide adenine dinucleotide phosphate <=> H+ + Nicotinamide adenine dinucleotide phosphate - reduced + 2-Inosose  (cytosol)

52. Lactaldehyde dehydrogenase (LCADi), EC 1.2.1.22
   H2O + L-Lactaldehyde + Nicotinamide adenine dinucleotide => 2 H+ + L-Lactate + Nicotinamide adenine dinucleotide - reduced  (cytosol)

53. Methylmalonyl-CoA mutase (MMM2), EC 5.4.99.2
   Succinyl-CoA => (R)-Methylmalonyl-CoA  (cytosol)
   Genes: AMICO_RS04530 [WP_013048282_1] and AMICO_RS04535 [WP_013048283_1]

54. Methylmalonyl-CoA epimerase (MME), EC 5.1.99.1
   (R)-Methylmalonyl-CoA <=> (S)-Methylmalonyl-CoA  (cytosol)
   Genes: mce [WP_013047677_1]

55. Methylmalonyl-CoA decarboxylase (MMCD), EC 4.1.1.9
   H+ + (S)-Methylmalonyl-CoA => CO2 + Propanoyl-CoA  (cytosol)

56. 2-methylcitrate synthase (MCITS), EC 2.3.3.5
   H2O + Oxaloacetate + Propanoyl-CoA => 2-Methylcitrate + Coenzyme A + H+  (cytosol)

57. Pyruvate synthase (POR3b)
   2-Oxobutanoate + Coenzyme A + Ferredoxin (oxidized form 4:2) <=> CO2 + H+ + Propanoyl-CoA + Ferredoxin (reduced form 4:2)  (cytosol)
   Genes: AMICO_RS05200 [WP_013048403_1] and AMICO_RS05205 [WP_013048404_1] and vorB [WP_013048405_1] and AMICO_RS05215 [WP_013048406_1]

58. 4-methyl-2-oxopentaoate dehydrogenase (ferredoxin) (VOR1b)
   4-Methyl-2-oxopentanoate + Coenzyme A + Ferredoxin (oxidized form 4:2) <=> CO2 + H+ + Isovaleryl-CoA + Ferredoxin (reduced form 4:2)  (cytosol)
   Genes: AMICO_RS05200 [WP_013048403_1] and AMICO_RS05205 [WP_013048404_1] and vorB [WP_013048405_1] and AMICO_RS05215 [WP_013048406_1]

59. 3-methyl-2-oxobutanoate dehydrogenase (ferredoxin) (VOR2b)
   3-Methyl-2-oxobutanoate + Coenzyme A + Ferredoxin (oxidized form 4:2) <=> CO2 + H+ + Isobutyryl-CoA + Ferredoxin (reduced form 4:2)  (cytosol)
   Genes: AMICO_RS05200 [WP_013048403_1] and AMICO_RS05205 [WP_013048404_1] and vorB [WP_013048405_1] and AMICO_RS05215 [WP_013048406_1]

60. 3-methyl-2-oxopentanoate dehydrogenase (ferredoxin) (VOR3b)
   (S)-3-Methyl-2-oxopentanoate + Coenzyme A + Ferredoxin (oxidized form 4:2) <=> CO2 + H+ + 2-Methylbutanoyl-CoA + Ferredoxin (reduced form 4:2)  (cytosol)
   Genes: AMICO_RS05200 [WP_013048403_1] and AMICO_RS05205 [WP_013048404_1] and vorB [WP_013048405_1] and AMICO_RS05215 [WP_013048406_1]

61. Phosphate acetyltransferase (PTA2), EC 2.3.1.8
   Phosphate + Propanoyl-CoA => Coenzyme A + Propanoyl phosphate  (cytosol)

62. Propionate kinase (PPAKr), EC 2.7.2.15
   ADP + Propanoyl phosphate <=> ATP + Propionate (n-C3:0)  (cytosol)
   Genes: AMICO_RS05475 [WP_013048458_1]

63. Acetate-CoA ligase (ADP-forming) (ACCOAL), EC 6.2.1.13
   ATP + Coenzyme A + Propionate (n-C3:0) => ADP + Phosphate + Propanoyl-CoA  (cytosol)

64. Phenylacetate-CoA ligase (PACCOAL), EC 6.2.1.30
   ATP + Coenzyme A + Phenylacetic acid => AMP + Phenylacetyl-CoA + Diphosphate  (cytosol)
   Genes: AMICO_RS02645 [WP_013047931_1]

65. Phosphoglycolate phosphatase (PGLYCP), EC 3.1.3.18
   2-Phosphoglycolate + H2O => Glycolate + Phosphate  (cytosol)
   Genes: AMICO_RS08370 [WP_013049019_1] or WP_083775746.1

66. Phosphomannomutase (PMANM), EC 5.4.2.8
   D-Mannose 1-phosphate <=> D-Mannose 6-phosphate  (cytosol)
   Genes: AMICO_RS02130 [WP_013047827_1] or AMICO_RS06940 [WP_013048740_1]

67. Phosphopentomutase 2 (deoxyribose) (PPM2), EC 5.4.2.7
   2-Deoxy-D-ribose 1-phosphate <=> 2-Deoxy-D-ribose 5-phosphate  (cytosol)

68. Deoxyribose-phosphate aldolase (DRPA), EC 4.1.2.4
   2-Deoxy-D-ribose 5-phosphate => Acetaldehyde + Glyceraldehyde 3-phosphate  (cytosol)
   Genes: WP_083775816.1

Genes: AMICO_RS06025, AMICO_RS07610, AMICO_RS06165, AMICO_RS06170, AMICO_RS08650, AMICO_RS05140, WP_083775817.1, WP_013049055.1, WP_083775738.1, WP_013048414.1, AMICO_RS00740, AMICO_RS06235, AMICO_RS09835, AMICO_RS08295, AMICO_RS09995, WP_013049218.1, AMICO_RS09830, AMICO_RS08515, WP_083775816.1, AMICO_RS06740, AMICO_RS03665, AMICO_RS08280, dgoD, AMICO_RS06640, AMICO_RS06710, WP_013048699.1, AMICO_RS08660, mce, AMICO_RS04530, AMICO_RS04535, AMICO_RS02645, pfkA, AMICO_RS08370, WP_083775746.1, WP_041459532.1, AMICO_RS02130, AMICO_RS06940, AMICO_RS05200, AMICO_RS05205, vorB, AMICO_RS05215, AMICO_RS05475, AMICO_RS01210, AMICO_RS08735, AMICO_RS09095